Organism: Nonomuraea maritima. Proteins placed by automatic annotation (unreviewed entries).

Sub-pathway: D-xylulose 5-phosphate from L-arabinose (bacterial route)
Step 1 of 3: L-arabinose isomerase (EC 5.3.1.4). Genes: araA (SAMN05421874_13758, A0A1G9Q739)
  beta-L-arabinopyranose = L-ribulose [RHEA:14821]
Step 2 of 3: ribulokinase (EC 2.7.1.16). Genes: SAMN05421874_13756 (A0A1G9Q7X2)
  L-ribulose + ATP = L-ribulose 5-phosphate + ADP + H(+) [RHEA:22072]

Pathway: L-arabinose degradation via L-ribulose (carbohydrate degradation) in Nonomuraea maritima.
